Organism: Mus musculus (translated from human by orthology)
Evidence: text mining, prediction, high-throughput screens or automatic expansion of pathway diagrams; not curated as such by hand

Text-mined or predicted regulation:
- Ar (Androgen receptor) regulates transcription of [this gene product] [HTRIdb, PAZAR, DoRothEA confidence D; PMID 20610535]
- Transcription factors without a cited paper, each regulates transcription of [this gene product]: Cebpa, Ctcf, Egr1, Fos, Foxa1, Gata3, Prdm14, Stat1, Tfap2c, Tp53 [PAZAR, DoRothEA confidence D]; Gata2 [JASPAR, PAZAR, DoRothEA confidence C]; Smad3 [ReMap, DoRothEA confidence D]

Target: Hs6st2
Identifier: Q80UW0
Protein name: Heparan-sulfate 6-O-sulfotransferase 2